A KEGG organism pathway
Organism: Klebsiella terrigena (Prokaryotes > Bacteria > Enterobacteria > Klebsiella)
The steps and any description are KEGG's general ones. This genome's genes are matched to them by orthology.

## Reactions
  Daidzin => Daidzein. Daidzin + H2O <=> Daidzein + beta-D-Glucose (R13051, EC 3.2.1.21). Catalysed by beta-glucosidase: bglX_2 (NCTC13098_02152), bglB_1 (NCTC13098_04149).
  Genistin => Genistein. Genistin + H2O <=> Genistein + beta-D-Glucose (R13052, EC 3.2.1.21). Catalysed by beta-glucosidase: bglX_2, bglB_1.
  Isoquercitrin => Quercetin. Isoquercitrin + H2O <=> Quercetin + beta-D-Glucose (R13065, EC 3.2.1.21). Catalysed by beta-glucosidase: bglX_2, bglB_1.
  Naringenin 7-O-beta-D-glucoside => Naringenin. Naringenin 7-O-beta-D-glucoside + H2O <=> Naringenin + beta-D-Glucose (R13081, EC 3.2.1.21). Catalysed by beta-glucosidase: bglX_2, bglB_1.

Name of this pathway: Degradation of flavonoids - Klebsiella terrigena
KEGG pathway rtg00946
Class: Metabolism > Biosynthesis of other secondary metabolites

Flavonoids are polyphenolic compounds with the C6-C3-C6 skeleton structure. Natural flavonoids, including their O-glycoside and C-glycoside forms, are synthesized as plant secondary metabolites and thus ubiquitously found in foods of plant origin. Because of the potential health benefits of dietary flavonoids, there has been much interest in characterizing the involvement of gut microbiome and identifying key metabolites and their interactions. For example, equol metabolized from soy products is known to have estrogenic activity.
